Siroheme biosynthesis in Clostridium paraputrificum

Class: Porphyrin-containing compound metabolism. Proteins placed by automatic annotation (unreviewed entries).

Other members. Genes: CP373A1_00305 (A0A173ZVI6)
